# Sulfur relay system - Drosophila ananassae
KEGG pathway dan04122
Organism: Drosophila ananassae (Eukaryotes > Animals > Insects > Diptera)
Derived from the reference map by orthology, which does not show that the pathway is active here.
Class: Genetic Information Processing > Folding, sorting and degradation

Interactions and regulation (reference wiring, genes placed by orthology)
  Nfs1 activates Uba4.
  Urm1 activates Uba4.
  Mocs2B binds Uba4 and Mocs2A.

Genes
  Nfs1 (6497235): cysteine desulfurase, mitochondrial [K04487; EC 2.8.1.7]
  Urm1 (6506415): ubiquitin-related modifier 1 homolog isoform X1 [K12161]
  Uba4 (6498341): adenylyltransferase and sulfurtransferase MOCS3 [K11996; EC 2.7.7.80, 2.8.1.11]
  Ctu1 (6495557): cytoplasmic tRNA 2-thiolation protein 1 [K14168; EC 2.7.7.-]
  Mocs2A (6499885): molybdopterin synthase sulfur carrier subunit [K21232]
  Mocs2B (6499886): molybdopterin synthase catalytic subunit [K03635; EC 2.8.1.12]
